Adenosylcobalamin biosynthesis in Leeuwenhoekiella polynyae

Class: Cofactor biosynthesis. Proteins placed by automatic annotation (unreviewed entries).

Sub-pathway: adenosylcobalamin from cob(II)yrinate a,c-diamide
Step 2 of 7: corrinoid adenosyltransferase (EC 2.5.1.17). Genes: DSM02_3496 (A0A4V1KPB7)
  2 cob(II)yrinate a,c diamide + reduced [electron-transfer flavoprotein] + 2 ATP = 2 adenosylcob(III)yrinate a,c-diamide + 2 triphosphate + oxidized [electron-transfer flavoprotein] + 3 H(+) [RHEA:11528]
  2 cob(II)alamin + reduced [electron-transfer flavoprotein] + 2 ATP = 2 adenosylcob(III)alamin + 2 triphosphate + oxidized [electron-transfer flavoprotein] + 3 H(+) [RHEA:28671]
